Steroid hormone biosynthesis in Burkholderia oklahomensis C6786
Subsystem of 441162.11 (emmamglass/ProbioticsAndWomensHealth), a genome-scale metabolic model of Burkholderia oklahomensis C6786. It holds 19 reactions and 6 genes.
The model file names no subsystems; reactions are grouped by the subsystem or pathway that their identifiers have in BiGG, VMH, KEGG or MetaCyc, so a group may be only a fragment of its pathway.
Gene identifiers with a prefix, such as ccx:COCOR_00721, appear to be sequence matches in KEGG and can belong to other species.

1. 17beta,20alpha-hydroxysteroid dehydrogenase (rxn36715_c), EC 1.1.1.51, 1.1.1.62
   Estradiol + NAD ⇌ Estrone + NADH + H+  (cytosol)
   Genes: ccx:COCOR_00721

2. 17beta,20alpha-hydroxysteroid dehydrogenase (rxn36714_c), EC 1.1.1.51, 1.1.1.62
   NADP + Estradiol ⇌ NADPH + H+ + Estrone  (cytosol)
   Genes: ccx:COCOR_00721

3. 3-Alpha (17-Beta)-Hydroxysteroid Dehydrogenase (Nad+) (rxn31878_c), EC 1.1.1.239, 1.1.1.51, 1.1.1.63
   Testosterone + NAD ⇌ Androstenedione + NADH + H+  (cytosol)
   Genes: ccx:COCOR_00721

4. Testosterone 17-Beta-Dehydrogenase (Nadp+) (rxn33213_c), EC 1.1.1.51, 1.1.1.64
   NADP + Testosterone ⇌ NADPH + H+ + Androstenedione  (cytosol)
   Genes: ccx:COCOR_00721

5. 3Beta-Hydroxyandrost-5-En-17-One:Nad+ 3-Oxidoreductase/Delta5-Delta-4 Isomerase (rxn01337_c), EC 1.1.1.145, 5.3.3.1
   DHA + NAD ⇌ NADH + H+ + Androstenedione  (cytosol)
   Genes: hne:HNE_1461 or mtea:DK419_13925

6. Estrone 3-sulfate sulfohydrolase (rxn02798_c), EC 3.1.6.1, 3.1.6.2
   Estrone 3-sulfate + H2O → Sulfate + H+ + Estrone  (cytosol)
   Genes: vir:X953_15095 or pcay:FRD00_07775

7. 11-Deoxycortisol delta5-delat4-isomerase (rxn03317_c), EC 1.1.1.145, 5.3.3.1
   Cortodoxone + NADH + H+ ⇌ 17alpha,21-Dihydroxypregnenolone + NAD  (cytosol)
   Genes: hne:HNE_1461 or mtea:DK419_13925

8. Testosterone delta5-delat4-isomerase (rxn01809_c), EC 1.1.1.145, 5.3.3.1
   NADH + H+ + Testosterone ⇌ Androstenediol + NAD  (cytosol)
   Genes: hne:HNE_1461 or mtea:DK419_13925

9. Androst-5-ene-3beta,17beta-diol:NADP+ oxidoreductase (rxn02447_c), EC 1.1.1.51
   Androstenediol + NADP ⇌ DHA + NADPH + H+  (cytosol)
   Genes: ccx:COCOR_00721

10. Androst-5-ene-3beta,17beta-diol:NAD+ oxidoreductase (rxn02446_c), EC 1.1.1.51
   NAD + Androstenediol ⇌ NADH + H+ + DHA  (cytosol)
   Genes: ccx:COCOR_00721

11. 16alpha-Hydroxyandrost-4-ene-3,17-dione delta5-delat4-isomerase (rxn03198_c), EC 1.1.1.145, 5.3.3.1
   4-Androsten-16alpha-ol-3,17-dione + NADH + H+ ⇌ 16alpha-Hydroxydehydroepiandrosterone + NAD  (cytosol)
   Genes: hne:HNE_1461 or mtea:DK419_13925

12. Pregnenolone:NAD+ 3-oxidoreductase (rxn01586_c), EC 1.1.1.145, 5.3.3.1
   Pregnenolone + NAD ⇌ Progesterone + NADH + H+  (cytosol)
   Genes: hne:HNE_1461 or mtea:DK419_13925

13. Cortisol delta5-delat4-isomerase (rxn02038_c), EC 1.1.1.145, 5.3.3.1
   Cortisol + NADH + H+ ⇌ 11beta,17alpha,21-Trihydroxypregnenolone + NAD  (cytosol)
   Genes: hne:HNE_1461 or mtea:DK419_13925

14. 21-Hydroxypregnenolone:NAD+ 3-oxidoreductase (rxn02905_c), EC 1.1.1.145, 5.3.3.1
   21-Hydroxypregnenolone + NAD ⇌ DOC + NADH + H+  (cytosol)
   Genes: hne:HNE_1461 or mtea:DK419_13925

15. 17alpha-Hydroxypregnenolone:NAD+ 3-oxidoreductase (rxn02385_c), EC 1.1.1.145, 5.3.3.1
   17alpha-Hydroxypregnenolone + NAD ⇌ 17alpha-Hydroxyprogesterone + NADH + H+  (cytosol)
   Genes: hne:HNE_1461 or mtea:DK419_13925

16. Cortol:NAD+ oxidoreductase (rxn03304_c), EC 1.1.1.53
   Cortol + NAD ⇌ Urocortisol + NADH + H+  (cytosol)
   Genes: agy:ATC03_16405

17. Cortolone:NAD+ oxidoreductase (rxn03301_c), EC 1.1.1.53
   Cortolone + NAD ⇌ Urocortisone + NADH + H+  (cytosol)
   Genes: agy:ATC03_16405

18. 3Alpha,20Alpha,21-Trihydroxy-5Beta-Pregnane-11-One:Nad+ Oxidoreductase (rxn03313_c), EC 1.1.1.53
   3alpha,20alpha,21-Trihydroxy-5beta-pregnane-11-one + NAD ⇌ 5beta-Pregnane-3alpha,21-diol-11,20-dione + NADH + H+  (cytosol)
   Genes: agy:ATC03_16405

19. Pregnanediol:NAD+ oxidoreductase (rxn03316_c), EC 1.1.1.53
   Diol + NAD ⇌ 3alpha-Hydroxy-5beta-pregnane-20-one + NADH + H+  (cytosol)
   Genes: agy:ATC03_16405

Genes: ccx:COCOR_00721, vir:X953_15095, pcay:FRD00_07775, hne:HNE_1461, mtea:DK419_13925, agy:ATC03_16405